Organism: Caenimonas koreensis DSM 17982. Proteins placed by automatic annotation (unreviewed entries).

Member: 7-cyano-7-deazaguanine synthase (EC 6.3.4.20). Genes: queC (GHT07_06270, A0A844B168)
  7-carboxy-7-carbaguanine + NH4(+) + 2 ATP = 7-cyano-7-carbaguanine + 2 AMP + 2 diphosphate + 2 H(+) [RHEA:27982]

Pathway: 7-cyano-7-deazaguanine biosynthesis (purine metabolism) in Caenimonas koreensis DSM 17982.
